Calvin cycle in Mesorhizobium waimense

Class: Carbohydrate biosynthesis. Proteins placed by automatic annotation (unreviewed entries).

Member: fructose-bisphosphate aldolase (EC 4.1.2.13). Genes: D3227_10860 (A0A3A5L7W2)
  beta-D-fructose 1,6-bisphosphate = D-glyceraldehyde 3-phosphate + dihydroxyacetone phosphate [RHEA:14729]
